Cofactor and Prosthetic Group Biosynthesis in Burkholderia gladioli ATCC 10248
Subsystem of EMBL GEMs Burkholderia gladioli ATCC 10248, a genome-scale metabolic model of Burkholderia gladioli ATCC 10248. It holds 143 reactions and 134 genes.
The model file names no subsystems; reactions are grouped by the subsystem or pathway that their identifiers have in BiGG, VMH, KEGG or MetaCyc, so a group may be only a fragment of its pathway.

1. 4-amino-4-deoxychorismate synthase (ADCS), EC 2.6.1.85
   Chorismate + L-Glutamine → 4-amino-4-deoxychorismate + L-Glutamate  (cytosol)
   Genes: WP_063769134.1

2. 4-aminobenzoate synthase (ADCL), EC 4.1.3.38
   4-amino-4-deoxychorismate → 4-Aminobenzoate + H+ + Pyruvate  (cytosol)
   Genes: WP_036051261.1 or WP_063769134.1

3. Dihydropteroate synthase (DHPS2), EC 2.5.1.15
   4-Aminobenzoate + 6-hydroxymethyl-dihydropterin pyrophosphate → Dihydropteroate + Diphosphate  (cytosol)
   Genes: WP_036052038.1

4. Dihydrofolate synthase (DHFS), EC 6.3.2.17
   ATP + Dihydropteroate + L-Glutamate → ADP + 7,8-Dihydrofolate + H+ + Phosphate  (cytosol)
   Genes: folC

5. Dihydrofolate reductase (DHFR), EC 1.5.1.3
   7,8-Dihydrofolate + H+ + Nicotinamide adenine dinucleotide phosphate - reduced ⇌ Nicotinamide adenine dinucleotide phosphate + 5,6,7,8-Tetrahydrofolate  (cytosol)
   Genes: WP_036051589.1 or WP_036052363.1 or JKG63_RS31750

6. 1-deoxy-D-xylulose 5-phosphate synthase (DXPS), EC 2.2.1.7
   Glyceraldehyde 3-phosphate + H+ + Pyruvate → CO2 + 1-deoxy-D-xylulose 5-phosphate  (cytosol)
   Genes: WP_013690890.1

7. 1-deoxy-D-xylulose reductoisomerase (DXPRIi), EC 1.1.1.267
   1-deoxy-D-xylulose 5-phosphate + H+ + Nicotinamide adenine dinucleotide phosphate - reduced → 2-C-methyl-D-erythritol 4-phosphate + Nicotinamide adenine dinucleotide phosphate  (cytosol)
   Genes: WP_036050887.1

8. 2-C-methyl-D-erythritol 4-phosphate cytidylyltransferase (MEPCT), EC 2.7.7.60
   2-C-methyl-D-erythritol 4-phosphate + CTP + H+ → 4-(cytidine 5'-diphospho)-2-C-methyl-D-erythritol + Diphosphate  (cytosol)
   Genes: WP_036051185.1

9. 4-(cytidine 5'-diphospho)-2-C-methyl-D-erythritol kinase (CDPMEK), EC 2.7.1.148
   4-(cytidine 5'-diphospho)-2-C-methyl-D-erythritol + ATP → 2-phospho-4-(cytidine 5'-diphospho)-2-C-methyl-D-erythritol + ADP + H+  (cytosol)
   Genes: WP_036049130.1

10. 2-C-methyl-D-erythritol 2,4-cyclodiphosphate synthase (MECDPS), EC 4.6.1.12
   2-phospho-4-(cytidine 5'-diphospho)-2-C-methyl-D-erythritol → 2-C-methyl-D-erythritol 2,4-cyclodiphosphate + CMP  (cytosol)
   Genes: ispF

11. 2C-methyl-D-erythritol 2,4 cyclodiphosphate dehydratase (MECDPDH2)
   2-C-methyl-D-erythritol 2,4-cyclodiphosphate + Nicotinamide adenine dinucleotide - reduced → 1-hydroxy-2-methyl-2-(E)-butenyl 4-diphosphate + H2O + Nicotinamide adenine dinucleotide  (cytosol)
   Genes: ispG or WP_036048674.1

12. 1-hydroxy-2-methyl-2-(E)-butenyl 4-diphosphate reductase (dmpp) (DMPPS), EC 1.17.1.2
   H+ + 1-hydroxy-2-methyl-2-(E)-butenyl 4-diphosphate + Nicotinamide adenine dinucleotide - reduced → Dimethylallyl diphosphate + H2O + Nicotinamide adenine dinucleotide  (cytosol)
   Genes: ispH or WP_025099020.1

13. Dimethylallyltranstransferase (DMATT), EC 2.5.1.1
   Dimethylallyl diphosphate + Isopentenyl diphosphate → Geranyl diphosphate + Diphosphate  (cytosol)
   Genes: JKG63_RS20925

14. Geranyltranstransferase (GRTT), EC 2.5.1.10
   Geranyl diphosphate + Isopentenyl diphosphate → Farnesyl diphosphate + Diphosphate  (cytosol)
   Genes: JKG63_RS20925 or hpnD

15. Heme O synthase (HEMEOS), EC 2.5.1.-
   Farnesyl diphosphate + H2O + Protoheme → Heme O + Diphosphate  (cytosol)
   Genes: cyoE

16. Octaprenyl pyrophosphate synthase (OCTDPS), EC 2.5.1.90
   Farnesyl diphosphate + 5 Isopentenyl diphosphate → All-trans-Octaprenyl diphosphate + 5 Diphosphate  (cytosol)
   Genes: JKG63_RS02670

17. 1,4-dihydroxy-2-naphthoate octaprenyltransferase (DHNAOT)
   1,4-Dihydroxy-2-naphthoate + All-trans-Octaprenyl diphosphate → 2-Demethylmenaquinone 8 + CO2 + H+ + Diphosphate  (cytosol)

18. S-adenosylmethione:2-demethylmenaquinone methyltransferase (AMMQT8_2)
   2-Demethylmenaquinone 8 + S-Adenosyl-L-methionine → S-Adenosyl-L-homocysteine + H+ + Menaquinone 8  (cytosol)
   Genes: WP_025096812.1 or ubiE or WP_036049810.1

19. L-aspartate oxidase (ASPO4)
   L-Aspartate + Menaquinone 8 → H+ + Iminoaspartate + Menaquinol 8  (cytosol)
   Genes: nadB

20. Quinolinate synthase (QULNS), EC 2.5.1.72
   Dihydroxyacetone phosphate + Iminoaspartate → 2 H2O + Phosphate + Quinolinate  (cytosol)
   Genes: nadA

21. Nicotinate-nucleotide diphosphorylase (carboxylating) (NNDPR), EC 2.4.2.19
   2 H+ + 5-Phospho-alpha-D-ribose 1-diphosphate + Quinolinate → CO2 + Nicotinate D-ribonucleotide + Diphosphate  (cytosol)
   Genes: nadC

22. Hydroxybenzoate octaprenyltransferase (HBZOPT), EC 2.5.1.39
   4-Hydroxybenzoate + All-trans-Octaprenyl diphosphate → 3-Octaprenyl-4-hydroxybenzoate + Diphosphate  (cytosol)
   Genes: ubiA

23. Octaprenyl-hydroxybenzoate decarboxylase (OPHBDC), EC 4.1.1.98
   3-Octaprenyl-4-hydroxybenzoate + H+ → 2-Octaprenylphenol + CO2  (cytosol)
   Genes: JKG63_RS02245 or WP_036052521.1 or (JKG63_RS02245 and WP_036052521.1)

24. 2-Octaprenylphenol hydroxylase (OPHHX)
   2-Octaprenylphenol + 0.5 O2 → 2-Octaprenyl-6-hydroxyphenol  (cytosol)
   Genes: WP_013699360.1

25. Undecaprenyl diphosphate synthase (UDCPDPS), EC 2.5.1, 2.5.1.31, 2.5.1.
   Farnesyl diphosphate + 8 Isopentenyl diphosphate → 8 Diphosphate + Undecaprenyl diphosphate  (cytosol)
   Genes: uppS

26. 1-hydroxy-2-methyl-2-(E)-butenyl 4-diphosphate reductase (ipdp) (IPDPS), EC 1.17.1.2
   H+ + 1-hydroxy-2-methyl-2-(E)-butenyl 4-diphosphate + Nicotinamide adenine dinucleotide - reduced → H2O + Isopentenyl diphosphate + Nicotinamide adenine dinucleotide  (cytosol)
   Genes: ispH or WP_025099020.1

27. Pyridoxine 5'-phosphate synthase (PDX5PS)
   1-deoxy-D-xylulose 5-phosphate + Nicotinamide adenine dinucleotide + O-Phospho-4-hydroxy-L-threonine → CO2 + H+ + 2 H2O + Nicotinamide adenine dinucleotide - reduced + Pyridoxine 5'-phosphate + Phosphate  (cytosol)
   Genes: pdxA or (pdxA and pdxJ)

28. Pyridoxine 5'-phosphate oxidase (PDX5POi), EC 1.4.3.5
   O2 + Pyridoxine 5'-phosphate → Hydrogen peroxide + Pyridoxal 5'-phosphate  (cytosol)
   Genes: pdxH or WP_036053362.1

29. D-alanine transaminase (ALATA_D2)
   D-Alanine + Pyridoxal 5'-phosphate → Pyridoxamine 5'-phosphate + Pyruvate  (cytosol)
   Genes: WP_036048089.1 or WP_036055262.1 or (WP_036048089.1 and WP_036055262.1)

30. Pyridoxamine 5'-phosphate oxidase (PYAM5PO), EC 1.4.3.5
   H2O + O2 + Pyridoxamine 5'-phosphate → Hydrogen peroxide + Ammonium + Pyridoxal 5'-phosphate  (cytosol)
   Genes: pdxH or WP_036053362.1

31. Alanine transaminase (ALATA_L2)
   L-Alanine + Pyridoxal 5'-phosphate → Pyridoxamine 5'-phosphate + Pyruvate  (cytosol)
   Genes: WP_036048089.1 or WP_036055262.1 or (WP_036048089.1 and WP_036055262.1)

32. Pyridoxal 5-phosphate phosphatase (PYDXPP), EC 3.1.3.74
   H2O + Pyridoxal 5'-phosphate → Phosphate + Pyridoxal  (cytosol)
   Genes: pdxY or WP_036048602.1

33. Pyridoxal kinase (PYDXK), EC 2.7.1.35
   ATP + Pyridoxal → ADP + H+ + Pyridoxal 5'-phosphate  (cytosol)
   Genes: pdxY

34. Pyridoxine 5-phosphate phosphatase (PDXPP), EC 3.1.3.74
   H2O + Pyridoxine 5'-phosphate → Phosphate + Pyridoxine  (cytosol)
   Genes: pdxY

35. Pyridoxine kinase (PYDXNK), EC 2.7.1.35
   ATP + Pyridoxine → ADP + H+ + Pyridoxine 5'-phosphate  (cytosol)
   Genes: pdxY

36. Thiazole phosphate synthesis (THZPSN)
   ATP + L-Cysteine + 1-deoxy-D-xylulose 5-phosphate + L-Tyrosine → 4-Methyl-5-(2-phosphoethyl)-thiazole + L-Alanine + AMP + CO2 + H+ + H2O + Diphosphate + 4-Hydroxy-benzyl alcohol  (cytosol)
   Genes: JKG63_RS01890 or WP_036048297.1

37. Thiamine-phosphate diphosphorylase (TMPPP), EC 2.5.1.3
   2-Methyl-4-amino-5-hydroxymethylpyrimidine diphosphate + 4-Methyl-5-(2-phosphoethyl)-thiazole + H+ → Diphosphate + Thiamin monophosphate  (cytosol)
   Genes: WP_042284870.1

38. Thiamine-phosphate kinase (TMPK), EC 2.7.4.16
   ATP + Thiamin monophosphate → ADP + Thiamine diphosphate  (cytosol)
   Genes: WP_036048297.1 or JKG63_RS30125

39. Thiamin pyrophosphatase (TDP), EC 3.6.1.15
   H2O + Thiamine diphosphate → H+ + Phosphate + Thiamin monophosphate  (cytosol)
   Genes: JKG63_RS03205

40. Gamma-glutamylcysteine synthetase (GLUCYS), EC 6.3.2.2
   ATP + L-Cysteine + L-Glutamate → ADP + Gamma-L-Glutamyl-L-cysteine + H+ + Phosphate  (cytosol)
   Genes: WP_036048788.1

41. Glutathione synthetase (GTHS), EC 6.3.2.3
   ATP + Gamma-L-Glutamyl-L-cysteine + Glycine → ADP + Reduced glutathione + H+ + Phosphate  (cytosol)
   Genes: gshB

42. Formaldehyde glutathione ligase (spontaneous) (FALGTHLs), EC 4.4.1.22
   Formaldehyde + Reduced glutathione ⇌ Hydroxymethylglutathione  (cytosol)
   Genes: none (spontaneous)

43. Formaldehyde dehydrogenase (FALDH2), EC 1.1.1, 1.1.1.284
   Hydroxymethylglutathione + Nicotinamide adenine dinucleotide ⇌ S-Formylglutathione + H+ + Nicotinamide adenine dinucleotide - reduced  (cytosol)
   Genes: JKG63_RS15635

44. S-Formylglutathione hydralase (SFGTHi), EC 3.1.2.12
   S-Formylglutathione + H2O → Formate + Reduced glutathione + H+  (cytosol)
   Genes: WP_036049381.1

45. Glutathione oxidoreductase (GTHOr), EC 1.8.1.7
   Oxidized glutathione + H+ + Nicotinamide adenine dinucleotide phosphate - reduced ⇌ 2 Reduced glutathione + Nicotinamide adenine dinucleotide phosphate  (cytosol)
   Genes: WP_036048912.1

46. Glutamyl-tRNA synthetase (GLUTRS), EC 6.1.1.24
   ATP + L-Glutamate + TRNA (Glu) → AMP + L-Glutamyl-tRNA(Glu) + Diphosphate  (cytosol)
   Genes: WP_036050820.1

47. Glutamyl-tRNA reductase (GLUTRR), EC 1.2.1.70
   L-Glutamyl-tRNA(Glu) + H+ + Nicotinamide adenine dinucleotide phosphate - reduced → L-Glutamate 1-semialdehyde + Nicotinamide adenine dinucleotide phosphate + TRNA (Glu)  (cytosol)
   Genes: hemA

48. Glutamate-1-semialdehyde aminotransferase (G1SAT), EC 5.4.3.8
   L-Glutamate 1-semialdehyde ⇌ 5-Amino-4-oxopentanoate  (cytosol)
   Genes: hemL

49. Porphobilinogen synthase (PPBNGS), EC 4.2.1.24
   2 5-Amino-4-oxopentanoate → H+ + 2 H2O + Porphobilinogen  (cytosol)
   Genes: hemB

50. Hydroxymethylbilane synthase (HMBS), EC 4.3.1.8
   H2O + 4 Porphobilinogen → Hydroxymethylbilane + 4 Ammonium  (cytosol)
   Genes: hemC

51. Uroporphyrinogen-III synthase (UPP3S), EC 4.2.1.75
   Hydroxymethylbilane → H2O + Uroporphyrinogen III  (cytosol)

52. Uroporphyrinogen methyltransferase (UPP3MT), EC 2.1.1.107
   2 S-Adenosyl-L-methionine + Uroporphyrinogen III → 2 S-Adenosyl-L-homocysteine + Dihydrosirohydrochlorin + H+  (cytosol)
   Genes: WP_013690450.1 or WP_036049542.1 or WP_036049582.1

53. Sirohydrochlorin dehydrogenase (NAD) (SHCHD2), EC 1.3.1.76
   Dihydrosirohydrochlorin + Nicotinamide adenine dinucleotide → H+ + Nicotinamide adenine dinucleotide - reduced + Sirohydrochlorin  (cytosol)
   Genes: WP_036049542.1

54. Sirohydrochlorin ferrochelatase (SHCHF), EC 4.99.1.4
   Fe2+ + Sirohydrochlorin → 3 H+ + Siroheme  (cytosol)
   Genes: WP_036049542.1

55. Uroporphyrinogen decarboxylase (uroporphyrinogen III) (UPPDC1), EC 4.1.1.37
   4 H+ + Uroporphyrinogen III → 4 CO2 + Coproporphyrinogen III  (cytosol)
   Genes: WP_080742130.1

56. Coproporphyrinogen oxidase (O2 required) (CPPPGO), EC 1.3.3.3
   Coproporphyrinogen III + 2 H+ + O2 → 2 CO2 + 2 H2O + Protoporphyrinogen IX  (cytosol)
   Genes: WP_036049823.1

57. Protoporphyrinogen oxidase (aerobic) (PPPGO), EC 1.3.3.4
   1.5 O2 + Protoporphyrinogen IX → 3 H2O + Protoporphyrin  (cytosol)
   Genes: WP_013696491.1 or JKG63_RS03010 or WP_017918374.1

58. Ferrochelatase (FCLT), EC 4.99.1.1
   Fe2+ + Protoporphyrin → 2 H+ + Protoheme  (cytosol)
   Genes: hemH

59. Oxygen Independent coproporphyrinogen-III oxidase (CPPPGO2), EC 1.3.99.22
   2 S-Adenosyl-L-methionine + Coproporphyrinogen III → 2 CO2 + 2 5'-Deoxyadenosine + 2 L-Methionine + Protoporphyrinogen IX  (cytosol)
   Genes: WP_036034268.1 or WP_036052445.1

60. 5'-deoxyadenosine nuclosidase (5DOAN)
   5'-Deoxyadenosine + H2O → 5'-deoxyribose + Adenine  (cytosol)

61. O-Phospho-4-hydroxy-L-threonine:2-oxoglutarate aminotransferase (OHPBAT), EC 2.6.1.52
   L-Glutamate + 2-Oxo-3-hydroxy-4-phosphobutanoate ⇌ 2-Oxoglutarate + O-Phospho-4-hydroxy-L-threonine  (cytosol)
   Genes: serC

62. S-adenosylmethione:2-demthylmenaquinole methyltransferase (menaquinone 8) (AMMQLT8), EC 2.1.1.163
   2-Demethylmenaquinol 8 + S-Adenosyl-L-methionine → S-Adenosyl-L-homocysteine + H+ + Menaquinol 8  (cytosol)
   Genes: ubiE

63. 4-amino-2-methyl-5-phosphomethylpyrimidine synthetase (AMPMS2)
   5-amino-1-(5-phospho-D-ribosyl)imidazole + H2O + Nicotinamide adenine dinucleotide → 4-Amino-2-methyl-5-phosphomethylpyrimidine + 2 Formate + 3 H+ + Nicotinamide adenine dinucleotide - reduced  (cytosol)
   Genes: WP_017919122.1

64. Phosphomethylpyrimidine kinase (PMPK), EC 2.7.4.7
   4-Amino-2-methyl-5-phosphomethylpyrimidine + ATP → 2-Methyl-4-amino-5-hydroxymethylpyrimidine diphosphate + ADP  (cytosol)
   Genes: thiD or thiD

65. 2-Methyl-4-amino-5-hydroxymethylpyrimidine diphosphatase (2MAHMP)
   2-Methyl-4-amino-5-hydroxymethylpyrimidine diphosphate + H2O → 4-Amino-2-methyl-5-phosphomethylpyrimidine + H+ + Phosphate  (cytosol)
   Genes: JKG63_RS03205

66. Aspartate 1-decarboxylase (ASP1DC), EC 4.1.1.15
   L-Aspartate + H+ → Beta-Alanine + CO2  (cytosol)
   Genes: WP_036049566.1

67. Pantothenate synthase (PANTS), EC 6.3.2.1
   Beta-Alanine + ATP + (R)-Pantoate → AMP + H+ + (R)-Pantothenate + Diphosphate  (cytosol)
   Genes: panC

68. Pantothenate kinase (PNTK), EC 2.7.1.33
   ATP + (R)-Pantothenate → D-4'-Phosphopantothenate + ADP + H+  (cytosol)
   Genes: WP_036036491.1

69. Phosphopantothenate-cysteine ligase (PPNCL2), EC 6.3.2.5
   D-4'-Phosphopantothenate + CTP + L-Cysteine → N-((R)-4-Phosphopantothenoyl)-L-cysteine + CMP + H+ + Diphosphate  (cytosol)
   Genes: coaBC

70. Phosphopantothenoylcysteine decarboxylase (PPCDC), EC 4.1.1.36
   N-((R)-4-Phosphopantothenoyl)-L-cysteine + H+ → CO2 + Pantetheine 4'-phosphate  (cytosol)
   Genes: coaBC

71. Pantetheine-phosphate adenylyltransferase (PTPATi), EC 2.7.7.3
   ATP + H+ + Pantetheine 4'-phosphate → Dephospho-CoA + Diphosphate  (cytosol)
   Genes: coaD

72. Dephospho-CoA kinase (DPCOAK), EC 2.7.1.24
   ATP + Dephospho-CoA → ADP + Coenzyme A + H+  (cytosol)
   Genes: WP_036048343.1

73. L-aspartate oxidase (ASPO3)
   L-Aspartate + Ubiquinone-8 → H+ + Iminoaspartate + Ubiquinol-8  (cytosol)
   Genes: nadB

74. L-aspartate oxidase (ASPO5), EC 1.5.99
   L-Aspartate + Fumarate → H+ + Iminoaspartate + Succinate  (cytosol)
   Genes: nadB

75. L-aspartate oxidase (ASPO6), EC 1.4.3.16
   L-Aspartate + O2 → H+ + Hydrogen peroxide + Iminoaspartate  (cytosol)
   Genes: nadB

76. Biotin synthase (ala-L producing) (BTS2)
   L-Cysteine + Dethiobiotin → L-Alanine + Biotin + 2 H+  (cytosol)
   Genes: WP_036048980.1

77. Biotin synthase (BTS3r), EC 2.8.1.6
   Dethiobiotin + 2 Sulfur ⇌ Biotin + Hydrogen sulfide  (cytosol)

78. Biotin synthase (BTS4), EC 2.8.1.6
   S-Adenosyl-L-methionine + Dethiobiotin + Sulfur → Biotin + 5'-Deoxyadenosine + H+ + L-Methionine  (cytosol)
   Genes: WP_036048980.1

79. Chorismate pyruvate lyase (CHRPL), EC 4.1.3.40
   Chorismate → 4-Hydroxybenzoate + Pyruvate  (cytosol)
   Genes: JKG63_RS14380

80. Cyclic pyranopterin monophosphate synthase (CPMPS), EC 4.1.99.18
   GTP + H2O → Cyclic pyranopterin monophosphate + Diphosphate  (cytosol)
   Genes: WP_036049343.1 and moaA

81. Molybdopterin synthase (MPTS)
   Cyclic pyranopterin monophosphate + Cu2+ + 2 MoaD Protein with thiocarboxylate → 5 H+ + 2 MoaD Protein with carboxylate + Molybdopterin  (cytosol)
   Genes: WP_013698275.1 and moaD

82. Molybdopterin synthase sulfurylase (MPTSS)
   ATP + H+ + MoaD Protein with carboxylate → MoaD Protein with bound AMP + Diphosphate  (cytosol)
   Genes: JKG63_RS16890 or WP_042285729.1

83. MoaD sulfuration (nadh, assumed) (MOADSUx)
   IscS with bound sulfur + MoaD Protein with bound AMP + Nicotinamide adenine dinucleotide - reduced → AMP + IscS sulfur acceptor protein + MoaD Protein with thiocarboxylate + Nicotinamide adenine dinucleotide  (cytosol)
   Genes: moaD and WP_042286405.1

84. ISC Cysteine desulfuration (ICYSDS)
   L-Cysteine + IscS sulfur acceptor protein → L-Alanine + IscS with bound sulfur  (cytosol)
   Genes: WP_042286405.1

85. ISC [2Fe-2S] regeneration (I2FE2SR)
   [2Fe-1S] desulfurated iron-sulfur cluster + IscS with bound sulfur + IscU scaffold protein → 4 H+ + IscS sulfur acceptor protein + IscU with bound [2Fe-2S] cluster  (cytosol)
   Genes: iscU and WP_042286405.1

86. ISC [2Fe-2S] Synthesis II (I2FE2SS2)
   Flavin adenine dinucleotide reduced + 2 Fe2+ + 2 IscS with bound sulfur + IscU with bound [2Fe-2S] cluster → Flavin adenine dinucleotide oxidized + 6 H+ + 2 IscS sulfur acceptor protein + IscU with two bound [2Fe-2S] clusters  (cytosol)
   Genes: cyaY and iscU and WP_042286405.1

87. ISC [4Fe-4S] Reduction (I4FE4SR)
   Flavin adenine dinucleotide reduced + 2 H+ + IscU with two bound [2Fe-2S] clusters → Flavin adenine dinucleotide oxidized + IscU with bound [4Fe-4S] cluster  (cytosol)
   Genes: iscU

88. ISC [4Fe-4S] Transfer (I4FE4ST)
   4 H+ + IscU with bound [4Fe-4S] cluster → [4Fe-4S] iron-sulfur cluster + IscU scaffold protein  (cytosol)
   Genes: iscA and iscU

89. Lipoate synthase (LIPOS)
   [4Fe-4S] iron-sulfur cluster + 2 S-Adenosyl-L-methionine + H+ + Nicotinamide adenine dinucleotide + Octanoate (protein bound) → [2Fe-2S] iron-sulfur cluster + 2 5'-Deoxyadenosine + 2 Fe2+ + Lipoate (protein bound) + 2 L-Methionine + Nicotinamide adenine dinucleotide - reduced  (cytosol)
   Genes: lipA

90. Biotin synthase (BTS5)
   [2Fe-2S] iron-sulfur cluster + S-Adenosyl-L-methionine + Dethiobiotin → [2Fe-1S] desulfurated iron-sulfur cluster + Biotin + 5'-Deoxyadenosine + H+ + L-Methionine  (cytosol)
   Genes: WP_036048980.1

91. ISC [2Fe-2S] Transfer (I2FE2ST)
   4 H+ + IscU with bound [2Fe-2S] cluster → [2Fe-2S] iron-sulfur cluster + IscU scaffold protein  (cytosol)
   Genes: iscA and iscU

92. Molybdopterin adenylyltransferase (MPTAT), EC 2.7.7.75
   ATP + H+ + Molybdopterin → Adenylated molybdopterin + Diphosphate  (cytosol)
   Genes: WP_080742116.1

93. Bis-molybdenum cofactor synthase (BMOCOS)
   Molybdenum cofactor + Adenylated molybdopterin → AMP + Bis-molybdenum cofactor + Cu2+  (cytosol)
   Genes: WP_036052323.1

94. Bis-molybdopterin guanine dinucleotide synthase (single GDP) (BMOGDS1)
   Bis-molybdenum cofactor + GTP + H+ → Bis-molybdopterin mono-guanine dinucleotide + Diphosphate  (cytosol)
   Genes: WP_042285280.1

95. Bis-molybdopterin guanine dinucleotide synthase (BMOGDS2)
   Bis-molybdopterin mono-guanine dinucleotide + GTP + H+ → Bis-molybdopterin guanine dinucleotide + Diphosphate  (cytosol)
   Genes: WP_042285280.1

96. Molybdenum cofactor synthase (MOCOS)
   2 H+ + Molybdate + Adenylated molybdopterin → AMP + Cu2+ + H2O + Molybdenum cofactor  (cytosol)
   Genes: WP_036052323.1

97. 3,4-Dihydroxy-2-butanone-4-phosphate synthase (DB4PS), EC 4.1.99.12
   D-Ribulose 5-phosphate → 3,4-dihydroxy-2-butanone 4-phosphate + Formate + H+  (cytosol)
   Genes: ribA or JKG63_RS02345 or ribBA

98. Riboflavin synthase (RBFSa), EC 2.5.1.78
   4-(1-D-Ribitylamino)-5-aminouracil + 3,4-dihydroxy-2-butanone 4-phosphate → 6,7-Dimethyl-8-(1-D-ribityl)lumazine + 2 H2O + Phosphate  (cytosol)
   Genes: WP_036052516.1

99. Riboflavin synthase (RBFSb), EC 2.5.1.9
   2 6,7-Dimethyl-8-(1-D-ribityl)lumazine → 4-(1-D-Ribitylamino)-5-aminouracil + Riboflavin  (cytosol)
   Genes: WP_036052480.1 or WP_036052516.1

100. Flavin reductase (FLVR), EC 1.5.1.41
   H+ + Nicotinamide adenine dinucleotide phosphate - reduced + Riboflavin → Nicotinamide adenine dinucleotide phosphate + Reduced riboflavin  (cytosol)
   Genes: WP_036054896.1

101. Flavin reductase (NAD) (FLVRx), EC 1.5.1.41
   H+ + Nicotinamide adenine dinucleotide - reduced + Riboflavin → Nicotinamide adenine dinucleotide + Reduced riboflavin  (cytosol)
   Genes: WP_036054896.1

102. Riboflavin kinase (RBFK), EC 2.7.1.26
   ATP + Riboflavin → ADP + FMN + H+  (cytosol)
   Genes: WP_013697326.1 or WP_013699138.1

103. FMN adenylyltransferase (FMNAT), EC 2.7.7.2
   ATP + FMN + H+ → Flavin adenine dinucleotide oxidized + Diphosphate  (cytosol)
   Genes: WP_013699138.1

104. FMN reductase (FMNRx), EC 1.5.1.42
   FMN + H+ + Nicotinamide adenine dinucleotide - reduced → Reduced FMN + Nicotinamide adenine dinucleotide  (cytosol)
   Genes: WP_036054133.1 or WP_036054896.1 or WP_036057269.1

105. FMN reductase (FMNRx2), EC 1.5.1.39
   FMN + H+ + Nicotinamide adenine dinucleotide phosphate - reduced → Reduced FMN + Nicotinamide adenine dinucleotide phosphate  (cytosol)
   Genes: WP_036054896.1 or WP_036057269.1

106. 2 3 dihydroxybenzoylserine hydrolase (DHBSH_1)
   2,3-dihydroxybenzoylserine + H2O → 2,3-Dihydroxybenzoate + H+ + L-Serine  (cytosol)

107. 2,3-dihydroxybenzoate adenylate synthase (DHBSr), EC 2.7.7.58
   2,3-Dihydroxybenzoate + ATP → (2,3-Dihydroxybenzoyl)adenylate + Diphosphate  (cytosol)

108. Enterochelin synthase (ENTCS_1)
   3 (2,3-Dihydroxybenzoyl)adenylate + 3 L-seryl-AMP → 6 AMP + Enterochelin + 6 H+  (cytosol)

109. (L-seryl)adenylate synthase (SERASr)
   ATP + H+ + L-Serine ⇌ Diphosphate + L-seryl-AMP  (cytosol)
   Genes: WP_052710564.1

110. 1,4-dihydroxy-2-napthoyl-CoA synthase (DHNCOAS)
   H+ + O-Succinylbenzoyl-CoA → 1,4-dihydroxy-2-napthoyl-CoA + H2O  (cytosol)

111. 1,4-dihydroxy-2-napthoyl-CoA thioesterase (DHNCOAT)
   1,4-dihydroxy-2-napthoyl-CoA + H2O → Coenzyme A + 1,4-Dihydroxy-2-naphthoate + H+  (cytosol)
   Genes: WP_036048091.1

112. Erythrose 4-phosphate dehydrogenase (E4PD), EC 1.2.1.72
   D-Erythrose 4-phosphate + H2O + Nicotinamide adenine dinucleotide ⇌ 4-Phospho-D-erythronate + 2 H+ + Nicotinamide adenine dinucleotide - reduced  (cytosol)

113. Erythronate 4-phosphate (4per) dehydrogenase (PERD), EC 1.1.1.290
   4-Phospho-D-erythronate + Nicotinamide adenine dinucleotide ⇌ H+ + Nicotinamide adenine dinucleotide - reduced + 2-Oxo-3-hydroxy-4-phosphobutanoate  (cytosol)

114. FAD reductase (FADRx), EC 1.5.1.45
   Flavin adenine dinucleotide oxidized + H+ + Nicotinamide adenine dinucleotide - reduced → Flavin adenine dinucleotide reduced + Nicotinamide adenine dinucleotide  (cytosol)
   Genes: WP_025102000.1 or WP_036054896.1

115. Fe(III) reduction (FE3Ri)
   Flavin adenine dinucleotide reduced + 2 Fe3+ → Flavin adenine dinucleotide oxidized + 2 Fe2+ + 2 H+  (cytosol)
   Genes: WP_036054896.1

116. GDP diphosphokinase (GDPDPK), EC 2.7.6.5
   ATP + GDP → AMP + H+ + Guanosine 3',5'-bis(diphosphate)  (cytosol)
   Genes: JKG63_RS04580 or JKG63_RS08115

117. Guanosine-3',5'-bis(diphosphate) 3'-diphosphatase (PPGPPDP), EC 3.1.7.2
   H2O + Guanosine 3',5'-bis(diphosphate) → GDP + Diphosphate  (cytosol)
   Genes: JKG63_RS04580

118. Glutathione hydralase (periplasmic) (GTHRDHpp), EC 3.4.19, 3.4.19.13
   Reduced glutathione + H2O → Cys-Gly + L-Glutamate  (periplasm)
   Genes: ggt

119. GTP cyclohydrolase I (GTPCI), EC 3.5.4.16
   GTP + H2O → 2-Amino-4-hydroxy-6-(erythro-1,2,3-trihydroxypropyl)dihydropteridine triphosphate + Formate + H+  (cytosol)
   Genes: WP_013688932.1 or WP_036055740.1

120. Dihydroneopterin triphosphate pyrophosphatase (DNTPPA), EC 3.6.1.67
   2-Amino-4-hydroxy-6-(erythro-1,2,3-trihydroxypropyl)dihydropteridine triphosphate + H2O → Dihydroneopterin monophosphate + H+ + Diphosphate  (cytosol)
   Genes: recQ or WP_013696575.1 or nudB or WP_036048346.1 or WP_036048679.1

121. Dihydroneopterin monophosphate dephosphorylase (DNMPPA), EC 3.6.1.-
   Dihydroneopterin monophosphate + H2O → Dihydroneopterin + Phosphate  (cytosol)
   Genes: recQ or WP_013696575.1 or WP_036048679.1

122. Dihydroneopterin aldolase reversible (DHNPA2r), EC 4.1.2.25
   Dihydroneopterin ⇌ 6-hydroxymethyl dihydropterin + Glycolaldehyde  (cytosol)

123. 6-hydroxymethyl-dihydropterin pyrophosphokinase (HPPK2), EC 2.7.6.3
   6-hydroxymethyl dihydropterin + ATP → 6-hydroxymethyl-dihydropterin pyrophosphate + AMP + H+  (cytosol)
   Genes: folK

124. GTP cyclohydrolase II (25drapp) (GTPCII2), EC 3.5.4.25
   GTP + 3 H2O → 2,5-Diamino-6-(ribosylamino)-4-(3H)-pyrimidinone 5'-phosphate + Formate + 2 H+ + Diphosphate  (cytosol)
   Genes: ribA or ribBA

125. Diaminohydroxyphosphoribosylaminopryrimidine deaminase (25drapp) (DHPPDA2), EC 3.5.4.26
   2,5-Diamino-6-(ribosylamino)-4-(3H)-pyrimidinone 5'-phosphate + H+ + H2O → 5-Amino-6-(5'-phosphoribosylamino)uracil + Ammonium  (cytosol)
   Genes: WP_036052479.1 or WP_036052884.1

126. 5-amino-6-(5-phosphoribosylamino)uracil reductase (APRAUR), EC 1.1.1.193
   5-Amino-6-(5'-phosphoribosylamino)uracil + H+ + Nicotinamide adenine dinucleotide phosphate - reduced → 5-Amino-6-(5'-phosphoribitylamino)uracil + Nicotinamide adenine dinucleotide phosphate  (cytosol)
   Genes: WP_036052479.1 or WP_036052884.1

127. Pyrimidine phosphatase (PMDPHT), EC 3.1.3.-
   5-Amino-6-(5'-phosphoribitylamino)uracil + H2O → 4-(1-D-Ribitylamino)-5-aminouracil + Phosphate  (cytosol)
   Genes: WP_036048993.1

128. GTP diphosphokinase (GTPDPK), EC 2.7.6.5
   ATP + GTP → AMP + Guanosine 3'-diphosphate 5'-triphosphate + H+  (cytosol)
   Genes: JKG63_RS08115

129. Guanosine 3'-diphosphate 5'-triphosphate 3'-diphosphatase (GDPTPDP), EC 3.1.7.2
   Guanosine 3'-diphosphate 5'-triphosphate + H2O → GTP + Diphosphate  (cytosol)
   Genes: JKG63_RS04580

130. Guanosine-5'-triphosphate,3'-diphosphate diphosphatase (GTPDPDP), EC 3.6.1.40
   Guanosine 3'-diphosphate 5'-triphosphate + H2O → H+ + Phosphate + Guanosine 3',5'-bis(diphosphate)  (cytosol)
   Genes: WP_017918444.1

131. Hydroxymethylpyrimidine kinase (ATP) (HMPK1), EC 2.7.1.49
   4-Amino-5-hydroxymethyl-2-methylpyrimidine + ATP → 4-Amino-2-methyl-5-phosphomethylpyrimidine + ADP + H+  (cytosol)
   Genes: thiD or pdxY or thiD

132. Lipoyl(octanoyl) transferase (LIPOCT)
   H+ + Octanoyl-ACP (n-C8:0ACP) → Acyl carrier protein + Octanoate (protein bound)  (cytosol)
   Genes: WP_036049039.1

133. 3-methyl-2-oxobutanoate hydroxymethyltransferase (MOHMT), EC 2.1.2.11
   3-Methyl-2-oxobutanoate + H2O + 5,10-Methylenetetrahydrofolate → 2-Dehydropantoate + 5,6,7,8-Tetrahydrofolate  (cytosol)
   Genes: panB

134. 2-dehydropantoate 2-reductase (DPR), EC 1.1.1.169
   2-Dehydropantoate + H+ + Nicotinamide adenine dinucleotide phosphate - reduced → Nicotinamide adenine dinucleotide phosphate + (R)-Pantoate  (cytosol)
   Genes: WP_036033096.1

135. NAD diphosphatase (NADDP), EC 3.6.1.9
   H2O + Nicotinamide adenine dinucleotide → AMP + 2 H+ + NMN  (cytosol)
   Genes: WP_036050869.1 or WP_036051719.1

136. Nicotinamide-nucleotide adenylyltransferase (NMNAT), EC 2.7.7.18
   ATP + H+ + NMN → Nicotinamide adenine dinucleotide + Diphosphate  (cytosol)
   Genes: JKG63_RS20055 or JKG63_RS14100

137. NAD kinase (NADK), EC 2.7.1.23
   ATP + Nicotinamide adenine dinucleotide → ADP + H+ + Nicotinamide adenine dinucleotide phosphate  (cytosol)
   Genes: JKG63_RS03410

138. NAD nucleosidase (NADN), EC 3.5.1.-
   H2O + Nicotinamide adenine dinucleotide → ADPribose + H+ + Nicotinamide  (cytosol)

139. Nicotinamidase (NNAM), EC 3.5.1.19
   H2O + Nicotinamide → Nicotinate + Ammonium  (cytosol)
   Genes: WP_036050193.1 or WP_036051242.1 or WP_036055400.1

140. Nicotinic acid mononucleotide pyrophosphorylase (NAMNPP), EC 6.3.4.21
   ATP + H2O + Nicotinate + 5-Phospho-alpha-D-ribose 1-diphosphate → ADP + Nicotinate D-ribonucleotide + Phosphate + Diphosphate  (cytosol)
   Genes: WP_036052336.1

141. NAD synthase (nh3) (NADS1), EC 6.3.1.5
   ATP + Deamino-NAD+ + Ammonium → AMP + H+ + Nicotinamide adenine dinucleotide + Diphosphate  (cytosol)
   Genes: nadE or mnmA or WP_036049591.1

142. Pyridoxamine kinase (PYDAMK), EC 2.7.1.35
   ATP + Pyridoxamine → ADP + H+ + Pyridoxamine 5'-phosphate  (cytosol)
   Genes: pdxY

143. Ribosylnicotinamide kinase (RNMK), EC 2.7.1.22
   ATP + N Ribosylnicotinamide C11H15N2O5 → ADP + H+ + NMN  (cytosol)
   Genes: WP_036051249.1